Tryptophan metabolism in Lactobacillus buchneri CD034
Subsystem of AGORA2 Lactobacillus buchneri CD034, a genome-scale metabolic model of Lactobacillus buchneri CD034, version 2.01. It holds 14 reactions and 17 genes.
Reactions are grouped by the subsystem they have in other AGORA2 strains.

1. 5-Hydroxy-L-Tryptophan Decarboxy-Lyase (5HLTDL), EC 4.1.1.28
   5-hydroxy-L-tryptophan + H+ → CO2 + Serotonin  (cytoplasm)
   Genes: WP_014939715.1
   MetaNetX MNXR95078

2. 5-Hydroxykynurenamine Decarboxy-Lyase (5HXKYNDCL), EC 4.1.1.28
   5-hydroxykynurenine + H+ → 5-Hydroxykynurenamine + CO2  (cytoplasm)
   Genes: WP_014939715.1
   MetaNetX MNXR279

3. Acetyl Coenzyme A C-Acetyltransferase (ACACT1r), EC 2.3.1.9
   2 Acetyl-CoA ⇌ Acetoacetyl-CoA + CoA  (cytoplasm)
   Genes: WP_014940709.1 or LBUCD034_RS11065 or WP_014940618.1 or LBUCD034_RS11065
   Rhea 21039; KEGG R00238; MetaNetX MNXR95194

4. anthranilate synthase (ANS), EC 4.1.3.27
   chorismate + L-glutamine → anthranilate + L-glutamate + H+ + Pyruvate  (cytoplasm)
   Genes: 1071400.3.2356_1.peg or 1071400.3.2357_4.peg
   MetaNetX MNXR32743

5. anthranilate phosphoribosyltransferase (ANPRT), EC 2.4.2.18
   anthranilate + 5-Phospho-alpha-D-ribose 1-diphosphate → Diphosphate + N-(5-Phospho-D-ribosyl)anthranilate  (cytoplasm)
   Genes: 1071400.3.2220_5.peg
   MetaNetX MNXR68365

6. phosphoribosylanthranilate isomerase (PRAI), EC 5.3.1.24
   N-(5-Phospho-D-ribosyl)anthranilate ⇌ 1-(2-Carboxyphenylamino)-1-deoxy-D-ribulose 5-phosphate  (cytoplasm)
   Genes: 1071400.3.2222_6.peg
   MetaNetX MNXR4422

7. indole-3-glycerol-phosphate synthase (IGPS), EC 4.1.1.48
   1-(2-Carboxyphenylamino)-1-deoxy-D-ribulose 5-phosphate + H+ → C-(3-Indolyl)-glycerol 3-phosphate + CO2 + H2O  (cytoplasm)
   Genes: 1071400.3.2221_9.peg
   MetaNetX MNXR3091

8. tryptophan synthase (indoleglycerol phosphate) (TRPS1), EC 4.2.1.20
   C-(3-Indolyl)-glycerol 3-phosphate + L-serine → Glyceraldehyde 3-phosphate + H2O + L-tryptophan  (cytoplasm)
   Genes: 1071400.3.2223_11.peg or 1071400.3.2224_10.peg
   MetaNetX MNXR7565

9. (1S,2R)-1-C-(indol-3-yl)glycerol 3-phosphate (TRPS3r), EC 4.2.1.20
   C-(3-Indolyl)-glycerol 3-phosphate ⇌ Glyceraldehyde 3-phosphate + Indole  (cytoplasm)
   Genes: LBUCD034_RS11210 and LBUCD034_RS11215
   MetaNetX MNXR9546

10. tryptophan synthase (indole) (TRPS2), EC 4.2.1.122, 4.2.1.20
   Indole + L-serine → H2O + L-tryptophan  (cytoplasm)
   Genes: LBUCD034_RS11210 and LBUCD034_RS11215

11. L-Tryptophan Decarboxy-Lyase (LTDCL), EC 4.1.1.28
   H+ + L-tryptophan → CO2 + Tryptamine  (cytoplasm)
   Genes: WP_014939715.1
   Rhea 30342; KEGG R00685; MetaNetX MNXR101250

12. anthranilate synthase 2 (ANS2), EC 4.1.3.27
   chorismate + Ammonium → anthranilate + H2O + H+ + Pyruvate  (cytoplasm)
   Genes: LBUCD034_RS11860 and LBUCD034_RS11865
   MetaNetX MNXR81688

13. 5-(2-Formylethyl)-4,6-dihydroxypicolinate: NADP+ Oxidoreductase (FEDHPNTOR)
   5-(beta-Formylethyl)-4,6-dihydroxypicolinate + H2O + NADP+ ⇌ 5-(beta-Carboxyethyl)-4,6-dihydroxypicolinate + 2 H+ + NADPH  (cytoplasm)
   Genes: WP_014940550.1 or LBUCD034_RS10040

14. 5-(2-Formylethyl)-4,6-dihydroxypicolinate: NAD+ Oxidoreductase (FEDHPOR)
   5-(beta-Formylethyl)-4,6-dihydroxypicolinate + H2O + NAD+ ⇌ 5-(beta-Carboxyethyl)-4,6-dihydroxypicolinate + 2 H+ + NADH  (cytoplasm)
   Genes: LBUCD034_RS10040 or WP_014940550.1

Genes: WP_014939715.1, WP_014940709.1, LBUCD034_RS11065, WP_014940618.1, 1071400.3.2220_5.peg, 1071400.3.2356_1.peg, 1071400.3.2357_4.peg, LBUCD034_RS11860, LBUCD034_RS11865, WP_014940550.1, LBUCD034_RS10040, 1071400.3.2221_9.peg, 1071400.3.2222_6.peg, 1071400.3.2223_11.peg, 1071400.3.2224_10.peg, LBUCD034_RS11210, LBUCD034_RS11215